Organism: Culex quinquefasciatus. Proteins placed by automatic annotation (unreviewed entries).

Sub-pathway: L-glutamate from 2-oxoglutarate and L-glutamine (NAD(+) route)
Step 1 of 1: glutamate synthase (NADH) (EC 1.4.1.14). Genes: 6039550 (B0WKB3)
  2 L-glutamate + NAD(+) = L-glutamine + 2-oxoglutarate + NADH + H(+) [RHEA:13753]

Pathway: L-glutamate biosynthesis via GLT pathway (amino-acid biosynthesis) in Culex quinquefasciatus.
